# LOC103830495 targets (part 1 of 2)

Organism: Brassica rapa
Source: PlantRegMap

Genes with the motif in their promoter (2305):
LOC103249142, LOC103249159, LOC103827559, LOC103827571, LOC103827579, LOC103827648, LOC103827650, LOC103827668, LOC103827702, LOC103827711, LOC103827733, LOC103827738, LOC103827771, LOC103827803, LOC103827810, LOC103827835, LOC103827845, LOC103827857, LOC103827866, LOC103827867, LOC103827868, LOC103827883, LOC103827885, LOC103827933, LOC103827942,
LOC103827944, LOC103827958, LOC103827962, LOC103827986, LOC103828001, LOC103828025, LOC103828050, LOC103828090, LOC103828091, LOC103828100, LOC103828150, LOC103828167, LOC103828169, LOC103828172, LOC103828175, LOC103828183, LOC103828208, LOC103828234, LOC103828268, LOC103828324, LOC103828346, LOC103828407, LOC103828420, LOC103828445, LOC103828508,
LOC103828520, LOC103828525, LOC103828534, LOC103828540, LOC103828541, LOC103828542, LOC103828545, LOC103828563, LOC103828566, LOC103828569, LOC103828594, LOC103828617, LOC103828628, LOC103828642, LOC103828654, LOC103828655, LOC103828704, LOC103828714, LOC103828718, LOC103828736, LOC103828754, LOC103828785, LOC103828802, LOC103828806, LOC103828813,
LOC103828845, LOC103828867, LOC103828877, LOC103828902, LOC103828914, LOC103828958, LOC103828970, LOC103828972, LOC103829027, LOC103829037, LOC103829045, LOC103829060, LOC103829073, LOC103829111, LOC103829119, LOC103829121, LOC103829186, LOC103829192, LOC103829196, LOC103829205, LOC103829235, LOC103829261, LOC103829304, LOC103829313, LOC103829322,
LOC103829330, LOC103829379, LOC103829413, LOC103829415, LOC103829426, LOC103829446, LOC103829457, LOC103829472, LOC103829495, LOC103829502, LOC103829535, LOC103829543, LOC103829602, LOC103829608, LOC103829622, LOC103829664, LOC103829671, LOC103829679, LOC103829741, LOC103829802, LOC103829813, LOC103829822, LOC103829824, LOC103829855, LOC103829856,
LOC103829884, LOC103829908, LOC103829909, LOC103829975, LOC103829982, LOC103829983, LOC103830019, LOC103830033, LOC103830086, LOC103830177, LOC103830183, LOC103830190, LOC103830250, LOC103830256, LOC103830277, LOC103830282, LOC103830290, LOC103830317, LOC103830372, LOC103830373, LOC103830399, LOC103830414, LOC103830424, LOC103830429, LOC103830464,
LOC103830476, LOC103830478, LOC103830504, LOC103830526, LOC103830548, LOC103830582, LOC103830614, LOC103830636, LOC103830641, LOC103830651, LOC103830697, LOC103830735, LOC103830740, LOC103830823, LOC103830842, LOC103830849, LOC103830858, LOC103830859, LOC103830862, LOC103830885, LOC103830909, LOC103830922, LOC103830955, LOC103831036, LOC103831048,
LOC103831052, LOC103831055, LOC103831057, LOC103831074, LOC103831080, LOC103831085, LOC103831096, LOC103831098, LOC103831106, LOC103831130, LOC103831132, LOC103831177, LOC103831178, LOC103831241, LOC103831243, LOC103831257, LOC103831306, LOC103831373, LOC103831374, LOC103831375, LOC103831389, LOC103831444, LOC103831513, LOC103831565, LOC103831584,
LOC103831657, LOC103831666, LOC103831684, LOC103831693, LOC103831697, LOC103831713, LOC103831716, LOC103831731, LOC103831733, LOC103831770, LOC103831776, LOC103831788, LOC103831868, LOC103831877, LOC103831882, LOC103831901, LOC103831971, LOC103831975, LOC103832025, LOC103832053, LOC103832058, LOC103832083, LOC103832084, LOC103832086, LOC103832088,
LOC103832114, LOC103832118, LOC103832119, LOC103832155, LOC103832160, LOC103832178, LOC103832190, LOC103832246, LOC103832258, LOC103832262, LOC103832310, LOC103832348, LOC103832353, LOC103832361, LOC103832433, LOC103832439, LOC103832493, LOC103832495, LOC103832542, LOC103832579, LOC103832595, LOC103832627, LOC103832648, LOC103832713, LOC103832719,
LOC103832758, LOC103832759, LOC103832773, LOC103832783, LOC103832805, LOC103832858, LOC103832882, LOC103832899, LOC103832906, LOC103832907, LOC103832939, LOC103832972, LOC103832977, LOC103833014, LOC103833050, LOC103833085, LOC103833087, LOC103833109, LOC103833126, LOC103833127, LOC103833144, LOC103833145, LOC103833147, LOC103833165, LOC103833168,
LOC103833176, LOC103833181, LOC103833268, LOC103833292, LOC103833297, LOC103833305, LOC103833306, LOC103833342, LOC103833367, LOC103833376, LOC103833388, LOC103833391, LOC103833435, LOC103833499, LOC103833541, LOC103833559, LOC103833566, LOC103833593, LOC103833611, LOC103833615, LOC103833681, LOC103833690, LOC103833697, LOC103833698, LOC103833700,
LOC103833751, LOC103833789, LOC103833800, LOC103833854, LOC103833886, LOC103833899, LOC103833904, LOC103833912, LOC103833971, LOC103833988, LOC103833990, LOC103833992, LOC103833999, LOC103834003, LOC103834004, LOC103834041, LOC103834062, LOC103834118, LOC103834184, LOC103834242, LOC103834294, LOC103834312, LOC103834321, LOC103834367, LOC103834384,
LOC103834387, LOC103834426, LOC103834438, LOC103834441, LOC103834443, LOC103834454, LOC103834494, LOC103834511, LOC103834526, LOC103834528, LOC103834554, LOC103834596, LOC103834679, LOC103834684, LOC103834697, LOC103834701, LOC103834743, LOC103834751, LOC103834776, LOC103834786, LOC103834814, LOC103834835, LOC103834946, LOC103834962, LOC103835013,
LOC103835041, LOC103835053, LOC103835076, LOC103835084, LOC103835105, LOC103835118, LOC103835119, LOC103835121, LOC103835131, LOC103835143, LOC103835174, LOC103835180, LOC103835239, LOC103835256, LOC103835263, LOC103835304, LOC103835308, LOC103835326, LOC103835375, LOC103835379, LOC103835380, LOC103835389, LOC103835412, LOC103835444, LOC103835478,
LOC103835488, LOC103835492, LOC103835493, LOC103835569, LOC103835574, LOC103835583, LOC103835645, LOC103835685, LOC103835703, LOC103835848, LOC103835866, LOC103835916, LOC103835921, LOC103835926, LOC103835957, LOC103835968, LOC103836007, LOC103836036, LOC103836037, LOC103836039, LOC103836040, LOC103836050, LOC103836104, LOC103836112, LOC103836204,
LOC103836209, LOC103836235, LOC103836243, LOC103836246, LOC103836257, LOC103836278, LOC103836310, LOC103836314, LOC103836323, LOC103836334, LOC103836344, LOC103836345, LOC103836346, LOC103836347, LOC103836352, LOC103836356, LOC103836398, LOC103836443, LOC103836453, LOC103836474, LOC103836475, LOC103836514, LOC103836588, LOC103836592, LOC103836593,
LOC103836596, LOC103836597, LOC103836629, LOC103836635, LOC103836637, LOC103836640, LOC103836658, LOC103836667, LOC103836670, LOC103836673, LOC103836692, LOC103836700, LOC103836728, LOC103836748, LOC103836788, LOC103836800, LOC103836818, LOC103836861, LOC103836869, LOC103836938, LOC103836972, LOC103837016, LOC103837021, LOC103837031, LOC103837036,
LOC103837051, LOC103837068, LOC103837073, LOC103837075, LOC103837085, LOC103837097, LOC103837102, LOC103837158, LOC103837183, LOC103837205, LOC103837207, LOC103837208, LOC103837225, LOC103837233, LOC103837242, LOC103837261, LOC103837264, LOC103837265, LOC103837307, LOC103837331, LOC103837350, LOC103837484, LOC103837501, LOC103837511, LOC103837522,
LOC103837525, LOC103837553, LOC103837570, LOC103837577, LOC103837583, LOC103837597, LOC103837607, LOC103837641, LOC103837660, LOC103837662, LOC103837671, LOC103837672, LOC103837685, LOC103837700, LOC103837793, LOC103837795, LOC103837799, LOC103837814, LOC103837821, LOC103837842, LOC103837872, LOC103837879, LOC103837884, LOC103837885, LOC103837904,
LOC103837924, LOC103837949, LOC103837959, LOC103837961, LOC103837972, LOC103837981, LOC103838002, LOC103838010, LOC103838036, LOC103838037, LOC103838047, LOC103838048, LOC103838061, LOC103838069, LOC103838074, LOC103838076, LOC103838077, LOC103838154, LOC103838170, LOC103838171, LOC103838197, LOC103838213, LOC103838225, LOC103838228, LOC103838237,
LOC103838285, LOC103838286, LOC103838312, LOC103838321, LOC103838344, LOC103838348, LOC103838351, LOC103838381, LOC103838425, LOC103838467, LOC103838490, LOC103838492, LOC103838498, LOC103838514, LOC103838522, LOC103838526, LOC103838576, LOC103838606, LOC103838623, LOC103838672, LOC103838675, LOC103838692, LOC103838694, LOC103838718, LOC103838719,
LOC103838775, LOC103838809, LOC103838815, LOC103838818, LOC103838865, LOC103838870, LOC103838895, LOC103838936, LOC103838944, LOC103838975, LOC103838976, LOC103839009, LOC103839062, LOC103839117, LOC103839138, LOC103839140, LOC103839166, LOC103839175, LOC103839193, LOC103839199, LOC103839236, LOC103839279, LOC103839288, LOC103839307, LOC103839323,
LOC103839348, LOC103839394, LOC103839408, LOC103839466, LOC103839473, LOC103839486, LOC103839508, LOC103839576, LOC103839626, LOC103839665, LOC103839694, LOC103839713, LOC103839714, LOC103839717, LOC103839755, LOC103839795, LOC103839818, LOC103839909, LOC103839914, LOC103839989, LOC103840013, LOC103840037, LOC103840048, LOC103840067, LOC103840068,
LOC103840071, LOC103840072, LOC103840073, LOC103840074, LOC103840076, LOC103840079, LOC103840103, LOC103840108, LOC103840113, LOC103840244, LOC103840275, LOC103840294, LOC103840363, LOC103840404, LOC103840406, LOC103840447, LOC103840484, LOC103840527, LOC103840554, LOC103840610, LOC103840641, LOC103840647, LOC103840650, LOC103840660, LOC103840675,
LOC103840698, LOC103840729, LOC103840733, LOC103840737, LOC103840773, LOC103840814, LOC103840832, LOC103840863, LOC103840878, LOC103840880, LOC103840905, LOC103840925, LOC103840932, LOC103840935, LOC103841084, LOC103841109, LOC103841142, LOC103841145, LOC103841158, LOC103841218, LOC103841225, LOC103841240, LOC103841242, LOC103841251, LOC103841286,
LOC103841311, LOC103841356, LOC103841405, LOC103841407, LOC103841428, LOC103841437, LOC103841465, LOC103841470, LOC103841515, LOC103841549, LOC103841554, LOC103841582, LOC103841584, LOC103841606, LOC103841617, LOC103841698, LOC103841707, LOC103841708, LOC103841722, LOC103841754, LOC103841757, LOC103841780, LOC103841801, LOC103841844, LOC103841859,
LOC103841881, LOC103841890, LOC103841948, LOC103841959, LOC103841998, LOC103842042, LOC103842071, LOC103842111, LOC103842120, LOC103842126, LOC103842127, LOC103842144, LOC103842159, LOC103842174, LOC103842183, LOC103842213, LOC103842239, LOC103842244, LOC103842253, LOC103842269, LOC103842278, LOC103842304, LOC103842355, LOC103842357, LOC103842358,
LOC103842444, LOC103842446, LOC103842453, LOC103842477, LOC103842480, LOC103842502, LOC103842552, LOC103842567, LOC103842575, LOC103842579, LOC103842608, LOC103842650, LOC103842651, LOC103842665, LOC103842674, LOC103842692, LOC103842741, LOC103842744, LOC103842745, LOC103842753, LOC103842774, LOC103842802, LOC103842853, LOC103842871, LOC103842879,
LOC103842880, LOC103842928, LOC103842939, LOC103842946, LOC103842962, LOC103843014, LOC103843017, LOC103843039, LOC103843048, LOC103843050, LOC103843080, LOC103843095, LOC103843134, LOC103843155, LOC103843164, LOC103843168, LOC103843180, LOC103843198, LOC103843202, LOC103843220, LOC103843278, LOC103843294, LOC103843347, LOC103843353, LOC103843386,
LOC103843403, LOC103843409, LOC103843426, LOC103843494, LOC103843509, LOC103843531, LOC103843543, LOC103843560, LOC103843561, LOC103843627, LOC103843637, LOC103843656, LOC103843663, LOC103843765, LOC103843786, LOC103843816, LOC103843827, LOC103843829, LOC103843834, LOC103843855, LOC103843874, LOC103843885, LOC103843903, LOC103843934, LOC103843953,
LOC103844000, LOC103844034, LOC103844068, LOC103844075, LOC103844084, LOC103844091, LOC103844092, LOC103844104, LOC103844171, LOC103844192, LOC103844193, LOC103844194, LOC103844237, LOC103844238, LOC103844265, LOC103844282, LOC103844285, LOC103844287, LOC103844323, LOC103844367, LOC103844393, LOC103844396, LOC103844400, LOC103844401, LOC103844423,
LOC103844424, LOC103844430, LOC103844447, LOC103844452, LOC103844480, LOC103844512, LOC103844514, LOC103844516, LOC103844531, LOC103844532, LOC103844537, LOC103844593, LOC103844604, LOC103844620, LOC103844666, LOC103844680, LOC103844681, LOC103844693, LOC103844694, LOC103844703, LOC103844706, LOC103844794, LOC103844841, LOC103844868, LOC103844911,
LOC103844936, LOC103844938, LOC103845004, LOC103845015, LOC103845025, LOC103845063, LOC103845065, LOC103845108, LOC103845134, LOC103845148, LOC103845151, LOC103845155, LOC103845180, LOC103845181, LOC103845183, LOC103845193, LOC103845211, LOC103845232, LOC103845257, LOC103845260, LOC103845262, LOC103845307, LOC103845327, LOC103845335, LOC103845359,
LOC103845387, LOC103845405, LOC103845439, LOC103845488, LOC103845489, LOC103845493, LOC103845494, LOC103845495, LOC103845496, LOC103845565, LOC103845567, LOC103845573, LOC103845579, LOC103845584, LOC103845601, LOC103845638, LOC103845651, LOC103845655, LOC103845668, LOC103845671, LOC103845738, LOC103845803, LOC103845811, LOC103845884, LOC103845889,
LOC103845964, LOC103845967, LOC103845980, LOC103845981, LOC103846067, LOC103846130, LOC103846146, LOC103846161, LOC103846221, LOC103846223, LOC103846232, LOC103846233, LOC103846281, LOC103846285, LOC103846289, LOC103846342, LOC103846375, LOC103846377, LOC103846380, LOC103846381, LOC103846386, LOC103846389, LOC103846401, LOC103846427, LOC103846486,
LOC103846498, LOC103846542, LOC103846545, LOC103846560, LOC103846570, LOC103846575, LOC103846587, LOC103846630, LOC103846651, LOC103846729, LOC103846730, LOC103846733, LOC103846769, LOC103846781, LOC103846791, LOC103846811, LOC103846819, LOC103846820, LOC103846857, LOC103846859, LOC103846873, LOC103846874, LOC103846880, LOC103846940, LOC103846999,
LOC103847001, LOC103847003, LOC103847019, LOC103847038, LOC103847046, LOC103847048, LOC103847056, LOC103847073, LOC103847074, LOC103847092, LOC103847097, LOC103847107, LOC103847131, LOC103847135, LOC103847180, LOC103847188, LOC103847199, LOC103847262, LOC103847283, LOC103847320, LOC103847357, LOC103847378, LOC103847407, LOC103847439, LOC103847478,
LOC103847499, LOC103847507, LOC103847519, LOC103847541, LOC103847558, LOC103847586, LOC103847590, LOC103847649, LOC103847652, LOC103847669, LOC103847698, LOC103847711, LOC103847740, LOC103847782, LOC103847792, LOC103847839, LOC103847882, LOC103847883, LOC103847885, LOC103847918, LOC103847931, LOC103847962, LOC103847966, LOC103847968, LOC103847975,
LOC103847977, LOC103847978, LOC103847980, LOC103847987, LOC103848022, LOC103848038, LOC103848055, LOC103848069, LOC103848073, LOC103848083, LOC103848096, LOC103848097, LOC103848115, LOC103848122, LOC103848133, LOC103848152, LOC103848180, LOC103848200, LOC103848211, LOC103848251, LOC103848252, LOC103848253, LOC103848260, LOC103848273, LOC103848287,
LOC103848313, LOC103848328, LOC103848336, LOC103848337, LOC103848353, LOC103848389, LOC103848390, LOC103848411, LOC103848419, LOC103848425, LOC103848454, LOC103848498, LOC103848523, LOC103848535, LOC103848570, LOC103848571, LOC103848597, LOC103848612, LOC103848614, LOC103848615, LOC103848637, LOC103848675, LOC103848693, LOC103848776, LOC103848794,
LOC103848825, LOC103848842, LOC103848893, LOC103848912, LOC103848933, LOC103848985, LOC103848989, LOC103848990, LOC103848991, LOC103849048, LOC103849100, LOC103849101, LOC103849104, LOC103849109, LOC103849143, LOC103849147, LOC103849158, LOC103849162, LOC103849173, LOC103849256, LOC103849275, LOC103849312, LOC103849474, LOC103849483, LOC103849549,
LOC103849565, LOC103849580, LOC103849593, LOC103849598, LOC103849628, LOC103849635, LOC103849639, LOC103849659, LOC103849660, LOC103849691, LOC103849700, LOC103849727, LOC103849737, LOC103849740, LOC103849798, LOC103849865, LOC103849907, LOC103849925, LOC103849943, LOC103849950, LOC103849978, LOC103849983, LOC103850015, LOC103850029, LOC103850054,
LOC103850057, LOC103850153, LOC103850170, LOC103850217, LOC103850219, LOC103850246, LOC103850255, LOC103850269, LOC103850281, LOC103850299, LOC103850311, LOC103850317, LOC103850330, LOC103850335, LOC103850337, LOC103850360, LOC103850373, LOC103850410, LOC103850418, LOC103850424, LOC103850437, LOC103850478, LOC103850483, LOC103850538, LOC103850540,
LOC103850546, LOC103850550, LOC103850560, LOC103850584, LOC103850596, LOC103850603, LOC103850605, LOC103850621, LOC103850625, LOC103850628, LOC103850642, LOC103850643, LOC103850670, LOC103850677, LOC103850703, LOC103850705, LOC103850792, LOC103850813, LOC103850819, LOC103850821, LOC103850833, LOC103850852, LOC103850853, LOC103850868, LOC103850883,
LOC103850891, LOC103850911, LOC103850913, LOC103850952, LOC103850961, LOC103850965, LOC103850995, LOC103851010, LOC103851053, LOC103851078, LOC103851079, LOC103851084, LOC103851089, LOC103851096, LOC103851106, LOC103851110, LOC103851112, LOC103851114, LOC103851128, LOC103851132, LOC103851133, LOC103851135, LOC103851137, LOC103851162, LOC103851191
